Organism: Neobacillus notoginsengisoli. Proteins placed by automatic annotation (unreviewed entries).

Member: aldose 1-epimerase (EC 5.1.3.3). Genes: D1B31_06945 (A0A417YVZ6)
  alpha-D-glucose = beta-D-glucose [RHEA:10264]

Pathway: hexose metabolism (carbohydrate metabolism) in Neobacillus notoginsengisoli.
